Isopentenyl diphosphate biosynthesis via mevalonate pathway in Chloebia gouldiae

Class: Isoprenoid biosynthesis. Proteins placed by automatic annotation (unreviewed entries).

Sub-pathway: isopentenyl diphosphate from (R)-mevalonate
Step 2 of 3: phosphomevalonate kinase (EC 2.7.4.2). Genes: DV515_00015491 (A0A3L8RV14)
  (R)-5-phosphomevalonate + ATP = (R)-5-diphosphomevalonate + ADP [RHEA:16341]

Not placed at a step:
Other members. Genes: DV515_00009387 (A0A3L8SC98)
